Organism: Mus musculus (translated from human by orthology)
Evidence: text mining, prediction, high-throughput screens or automatic expansion of pathway diagrams; not curated as such by hand

Text-mined or predicted regulation:
- Il7 (Interleukin-7) acts on [this gene product] [REACH, Sparser; PMID 17190839, 22363451]
- Ins1 (Insulin-1) acts on [this gene product] [REACH, Sparser; PMID 12114024, 28675664]
- Ins2 (Insulin-2) acts on [this gene product] [REACH, Sparser; PMID 12114024, 28675664]
- Pten (Phosphatidylinositol 3,4,5-trisphosphate 3-phosphatase and dual-specificity protein phosphatase PTEN) acts on [this gene product] [REACH, Sparser; PMID 19424579, 34247447]
- Afap1l2 acts on [this gene product] [REACH; PMID 22928011]
- Agrp (Agouti-related protein) acts on [this gene product] [REACH; PMID 32379706]
- Agt acts on [this gene product] [REACH; PMID 33614226]
- Aldh2 (Aldehyde dehydrogenase, mitochondrial) acts on [this gene product] [REACH; PMID 21664374]
- Bdnf (Neurotrophic factor BDNF precursor form) acts on [this gene product] [Sparser; PMID 15207915]
- Cd28 (T-cell-specific surface glycoprotein CD28) acts on [this gene product] [REACH; PMID 19269851]
- Cdk5 (Cyclin-dependent kinase 5) acts on [this gene product] [REACH, Sparser; PMID 29433734]
- Cdkn1b (Cyclin-dependent kinase inhibitor 1B) acts on [this gene product] [REACH; PMID 16697662]
- Ddit3 (DDIT3 upstream open reading frame protein) acts on [this gene product] [REACH; PMID 22761832]
- Ddit3 (DNA damage-inducible transcript 3 protein) acts on [this gene product] [REACH; PMID 22761832]
- Egf (Pro-epidermal growth factor) acts on [this gene product] [RLIMS-P, Sparser; PMID 21639915]
- Fst (Follistatin) acts on [this gene product] [REACH; PMID 20110348]
- Ghrl (Appetite-regulating hormone) acts on [this gene product] [REACH; PMID 27574503]
- Hadhb (Trifunctional enzyme subunit beta, mitochondrial) acts on [this gene product] [REACH; PMID 25202904]
- Igf1 (Insulin-like growth factor 1) acts on [this gene product] [REACH; PMID 28774889]
- Il2 (Interleukin-2) acts on [this gene product] [REACH, Sparser; PMID 17190839]
- Kitlg (Kit ligand) acts on [this gene product] [REACH, Sparser; PMID 14734530]
- Lmtk3 acts on [this gene product] [REACH; PMID 28521392]
- Mapk7 (Mitogen-activated protein kinase 7) acts on [this gene product] [REACH; PMID 24461365]
- Mtor (Serine/threonine-protein kinase mTOR) acts on [this gene product] [RLIMS-P; PMID 28664915]
- Nfkb1 (Nuclear factor NF-kappa-B p105 subunit) acts on [this gene product] [REACH; PMID 24068327]
- Nr3c1 (Glucocorticoid receptor) acts on [this gene product] [REACH; PMID 22848740]
- Pgr (Progesterone receptor) acts on [this gene product] [REACH; PMID 22848740]
- Rictor (Rapamycin-insensitive companion of mTOR) acts on [this gene product] [REACH; PMID 27187382]
- Rps6ka3 (Ribosomal protein S6 kinase alpha-3) acts on [this gene product] [NetworKIN; PMID 17570479]
- Rps6kb1 (Ribosomal protein S6 kinase beta-1) acts on [this gene product] [REACH; PMID 29753766]
- Smurf2 (E3 ubiquitin-protein ligase SMURF2) acts on [this gene product] [REACH; PMID 25191523]
- Sphk1 (Sphingosine kinase 1) acts on [this gene product] [REACH; PMID 21625639]
- Tnf (Tumor necrosis factor) acts on [this gene product] [REACH; PMID 19636295]
- Uri1 (Unconventional prefoldin RPB5 interactor) acts on [this gene product] [REACH; PMID 34421352]
- Ar (Androgen receptor) regulates transcription of [this gene product] [HTRIdb, ReMap, DoRothEA confidence D; PMID 20610535]
- Myc (Myc proto-oncogene protein) induces transcription of [this gene product] [ExTRI, ReMap, DoRothEA confidence D; PMID 21835778]
- Nfe2l2 (Nuclear factor erythroid 2-related factor 2) induces transcription of [this gene product] [GEREDB, ReMap, DoRothEA confidence D; PMID 16428448]
- Nr0b2 (Nuclear receptor subfamily 0 group B member 2) represses transcription of [this gene product] [GEREDB; PMID 17390079]
- Stat1 induces transcription of [this gene product] [ExTRI, HOCOMOCO, JASPAR, PAZAR, ReMap, DoRothEA confidence B; PMID 17558024]
- Transcription factors without a cited paper, each regulates transcription of [this gene product]: Arid3a, Atf1, Atf3, Atf7, Bach1, Bhlhe40, Cebpd, Cebpg, Creb3l1, Crem, E2f6, E2f7, Egr1, Erg, Fli1, Fosl1, Foxk2, Gabpa, Gm28047, Hmbox1, Ikzf1, Irf1, Kdm5b, Klf1, Klf3, Klf4, Klf5, Max, Maz, Mef2a, Meis2, Mnt, Mycn, Mynn, Nanog, Neurod1, Nfe2, Nr2f2, Nrf1, Pbx2, Pgr, Pknox1, Pou5f1, Prdm14, Relb, Rxra, Smad1, Smad4, Sox13, Sox6, Sox9, Sp1, Sp4, Tbp, Tcf7, Tcf7l2, Tfdp1, Usf1, Usf2, Yy1, Zbtb33, Zeb2, Zfp110, Zfp369, Zfp644, Zhx1, Zhx2, Znf318, Znf639, Znf750 [ReMap, DoRothEA confidence D]; Bach2, Elf1, Hbp1, Klf9, Mxi1 [ARACNe-GTEx, ReMap, DoRothEA confidence C]; Batf, Tal1 [ENCODE-proximal]; Bcl6 [ARACNe-GTEx, HOCOMOCO, JASPAR, ReMap, DoRothEA confidence B]; Cebpa, E2f4, Gata3, Mitf, Runx1, Vdr [PAZAR, ReMap, DoRothEA confidence B]; Cebpb, Foxp2, Tead4 [JASPAR, ReMap, DoRothEA confidence C]; Ctcf, Esr1, Ets1, Foxp1, Hnf4a, Spi1, Tfap2c [PAZAR, DoRothEA confidence D]; Foxa1 [JASPAR, PAZAR, DoRothEA confidence C]; Gata1, Jund [ENCODE-proximal, ReMap, DoRothEA confidence D]
- Phosphorylation at Ser7 by [this gene product] [REACH; PMID 30690320]; Rps6kb1 [REACH; PMID 29753766]
- Phosphorylation at Thr32 by [this gene product] [REACH; PMID 21777391, 22988968, 28498799, 29017179]; Ins1 [REACH, Sparser; PMID 12114024, 28675664]; Ins2 [REACH, Sparser; PMID 12114024, 28675664]; Il7 [REACH, Sparser; PMID 17190839, 22363451]; Aldh2 [REACH; PMID 21664374]; Ghrl [REACH; PMID 27574503]; Cdkn1b [REACH; PMID 16697662]; Pten [REACH; PMID 34247447]; Ddit3 [REACH; PMID 22761832]; Ddit3 [REACH; PMID 22761832]; Pgr [REACH; PMID 22848740]; Nr3c1 [REACH; PMID 22848740]; Il2 [REACH, Sparser; PMID 17190839]; Afap1l2 [REACH; PMID 22928011]; Tnf [REACH; PMID 19636295]; Mtor [RLIMS-P; PMID 28664915]; Egf [RLIMS-P, Sparser; PMID 21639915]; Bdnf [Sparser; PMID 15207915]
- Phosphorylation at Ser43 by Cdk5 [REACH, Sparser; PMID 29433734]
- Phosphorylation at Ser208 by [this gene product] [REACH; PMID 30690320]
- Phosphorylation at Ser252 by [this gene product] [REACH; PMID 10102273, 21777391, 29017179]; Dyrk1a [REACH; PMID 27796319, 33316942]; Pten [REACH, Sparser; PMID 19424579, 34247447]; Prkaa2 [REACH; PMID 34421352]; Mapk7 [REACH; PMID 24461365]; Nfkb1 [REACH; PMID 24068327]; Ghrl [REACH; PMID 27574503]; Sphk1 [REACH; PMID 21625639]; Smurf2 [REACH; PMID 25191523]; Ins1 [REACH; PMID 28675664]; Ins2 [REACH; PMID 28675664]; Kitlg [REACH, Sparser; PMID 14734530]; Igf1 [REACH; PMID 28774889]; Fst [REACH; PMID 20110348]; Rps6kb1 [REACH; PMID 29753766]; Cdkn1b [REACH; PMID 16697662]; Agt [REACH; PMID 33614226]; Uri1 [REACH; PMID 34421352]; Rps6ka3 [KEA; PMID 17570479]
- Phosphorylation at Ser279 by Ikbkb [PhosphoNetworks]
- Phosphorylation at Ser293 by Ikbkb [Sparser; PMID 21443462]; Mapk8 [Sparser; PMID 32792864]; Hadhb [REACH; PMID 25202904]; Cdk5 [REACH, Sparser; PMID 29433734]; [this gene product] [REACH; PMID 29309929]; Mapk7 [REACH; PMID 24461365]
- Phosphorylation at Ser314 by [this gene product] [REACH; PMID 24558442]; Mapk7 [REACH; PMID 24461365]; Cd28 [REACH; PMID 19269851]; Rictor [REACH; PMID 27187382]; Rps6ka3 [KEA; PMID 17570479]
- Phosphorylation at Ser317 by Nfkb1 [REACH; PMID 24068327]; Ghrl [REACH; PMID 27574503]; Agrp [REACH; PMID 32379706]; Lmtk3 [REACH; PMID 28521392]; Tp53 [RLIMS-P; PMID 24864229]
- Phosphorylation at Ser320 by Nfkb1 [REACH; PMID 24068327]; Lmtk3 [REACH; PMID 28521392]
- Phosphorylation at Ser412 by Aldh2 [REACH; PMID 21664374]
- Phosphorylation at Ser573 by [this gene product] [REACH; PMID 30690320]

Target: Foxo3
Identifier: Q9WVH4
Protein name: Forkhead box protein O3